# RNA biosynthesis > RNA polymerase II-dependent transcription > transcription co-activation > MEDIATOR complex > middle module > component MED21

Organism: Trochodendron aralioides
Source: MapMan bin assignment (PLAZA 5.0)

Genes assigned to this bin (2):
- TAR626G0955
- TAR629G3276

Identifier: 15.3.4.4.2.5
Parent bin: RNA biosynthesis > RNA polymerase II-dependent transcription > transcription co-activation > MEDIATOR complex > middle module
